Pathway: Chloroalkane and chloroalkene degradation - Mycolicibacterium doricum
KEGG pathway mdr00625
Organism: Mycolicibacterium doricum (Prokaryotes > Bacteria > Actinomycetota > Mycolicibacterium)
The steps and any description are KEGG's general ones. This genome's genes are matched to them by orthology.
Class: Metabolism > Xenobiotics biodegradation and metabolism

Reactions
Chloroacetaldehyde => Chloroacetic acid. Chloroacetaldehyde + NAD+ + H2O <=> Chloroacetic acid + NADH + H+ (R05286, EC 1.2.1.3). Catalysed by aldehyde dehydrogenase (NAD+): MDOR_31120, MDOR_39180.
trans-3-Chloro-2-propene-1-ol => trans-3-Chloroallyl aldehyde. trans-3-Chloro-2-propene-1-ol + NAD+ <=> trans-3-Chloroallyl aldehyde + NADH + H+ (R05233, EC 1.1.1.1). Catalysed by alcohol dehydrogenase: MDOR_25280; alcohol dehydrogenase, propanol-preferring: MDOR_06980, MDOR_25110.
trans-3-Chloroallyl aldehyde => trans-3-Chloroacrylic acid. trans-3-Chloroallyl aldehyde + H2O <=> trans-3-Chloroacrylic acid + 2 H+ (R05237, EC 1.2.1.3). Catalysed by aldehyde dehydrogenase (NAD+): MDOR_31120, MDOR_39180.
cis-3-Chloro-2-propene-1-ol => cis-3-Chloroallyl aldehyde. cis-3-Chloro-2-propene-1-ol + NAD+ <=> cis-3-Chloroallyl aldehyde + NADH + H+ (R05234, EC 1.1.1.1). Catalysed by alcohol dehydrogenase: MDOR_25280; alcohol dehydrogenase, propanol-preferring: MDOR_06980, MDOR_25110.
cis-3-Chloroallyl aldehyde => cis-3-Chloroacrylic acid. cis-3-Chloroallyl aldehyde + H2O <=> cis-3-Chloroacrylic acid + 2 H+ (R05238, EC 1.2.1.3). Catalysed by aldehyde dehydrogenase (NAD+): MDOR_31120, MDOR_39180.
